# Protein export - Agromyces aureus
KEGG pathway agy03060
Organism: Agromyces aureus (Prokaryotes > Bacteria > Actinomycetota > Agromyces)
Genes are placed on KEGG's reference pathway by orthology. The organism may not use every step.
Class: Genetic Information Processing > Folding, sorting and degradation

## Genes
* ATC03_15215: preprotein translocase subunit SecY [K03076]
* ATC03_02835: preprotein translocase subunit SecE [K03073]
* ATC03_09715: preprotein translocase subunit SecG [K03075]
* ATC03_09385: preprotein translocase subunit SecD [K03072]
* ATC03_09390: preprotein translocase subunit SecF [K03074]
* ATC03_09380: preprotein translocase subunit YajC [K03210]
* ATC03_15630: preprotein translocase YidC [K03217]
* ATC03_19645: preprotein translocase YidC [K03217]
* ATC03_13930: preprotein translocase subunit SecA [K03070; EC 7.4.2.8]
* ATC03_08375: signal recognition particle [K03106; EC 3.6.5.4]
* ffs (ATC03_05350): signal recognition particle sRNA small type [K01983]
* ATC03_08365: signal recognition particle-docking protein FtsY [K03110]
* ATC03_10150: hypothetical protein [K03116]
* ATC03_14750: hypothetical protein [K03116]
* ATC03_07405: translocase [K03117]
* ATC03_10155: preprotein translocase subunit TatC [K03118]
* ATC03_00990: hypothetical protein [K03100; EC 3.4.21.89]
* ATC03_08470: S26 family signal peptidase [K03100; EC 3.4.21.89]
* ATC03_03290: hypothetical protein [K13280; EC 3.4.21.89]
